2582419.3 (emmamglass/ProbioticsAndWomensHealth): Folate biosynthesis
Organism: Dialister hominis
13 reactions and 10 genes.
The model file names no subsystems; reactions are grouped by the subsystem or pathway that their identifiers have in BiGG, VMH, KEGG or MetaCyc, so a group may be only a fragment of its pathway.
Gene identifiers with a prefix, such as fmo:C4N19_01830, appear to be sequence matches in KEGG and can belong to other species.

reaction | equation | compartment | EC | gene rule | PMID
rxn00302_c: Gtp 8,9-Hydrolase | H2O + GTP -> Formamidopyrimidine nucleoside triphosphate + H+ | cytosol | 3.5.4.16 | fmo:C4N19_01830 or dho:Dia5BBH33_15730 | -
rxn03419_c: Formamidopyrimidine Nucleoside Triphosphate Amidohydrolase | H2O + Formamidopyrimidine nucleoside triphosphate <-> 2,5-Diaminopyrimidine nucleoside triphosphate + Formate + H+ | cytosol | 3.5.4.16 | fmo:C4N19_01830 or dho:Dia5BBH33_15730 | -
rxn03421_c: 2,5-Diaminopyrimidine Nucleoside Triphosphate Mutase | 2,5-Diaminopyrimidine nucleoside triphosphate <-> 2,5-Diamino-6-(5'-triphosphoryl-3',4'-trihydroxy-2'-oxopentyl)- amino-4-oxopyrimidine | cytosol | 3.5.4.16 | fmo:C4N19_01830 or dho:Dia5BBH33_15730 | -
rxn03174_c: 2-Amino-4-Hydroxy-6-(Erythro-1,2,3-Trihydroxypropyl) Dihydropteridine Triphosphate Hydrolase | 2,5-Diamino-6-(5'-triphosphoryl-3',4'-trihydroxy-2'-oxopentyl)- amino-4-oxopyrimidine -> H2O + 7,8-Dihydroneopterin 3'-triphosphate | cytosol | 3.5.4.16 | fmo:C4N19_01830 or dho:Dia5BBH33_15730 | -
rxn02986_c: 2-Amino-4-Hydroxy-6-(Erythro-1,2,3-Trihydroxypropyl) Dihydropteridine Triphosphate Lyase | 7,8-Dihydroneopterin 3'-triphosphate <-> Triphosphate + 6-Pyruvoyltetrahydropterin | cytosol | 4.2.3.12 | dho:Dia5BBH33_15750 | -
rxn16806_c: 7,8-Dihydroneopterin 3'-Triphosphate Acetaldehyde-Lyase (6-Carboxy-5,6,7,8-Tetrahydropterin And Triphosphate-Forming) | H2O + 7,8-Dihydroneopterin 3'-triphosphate <-> 2-amino-4-oxo-3,4,5,6,7,8-hexahydropteridine-6-carboxylate + H+ + Acetaldehyde + Triphosphate | cytosol | 4.1.2.50 | dho:Dia5BBH33_15750 | -
rxn03167_c: 2-Amino-4-Hydroxy-6-(Erythro-1,2,3-Trihydroxypropyl) Dihydropteridine Triphosphate Phosphohydrolase (Alkaline Optimum) | 3 H2O + 7,8-Dihydroneopterin 3'-triphosphate -> Dihydroneopterin + 3 Phosphate + 2 H+ | cytosol | 3.1.3.1 | llm:llmg_1854 or dho:Dia5BBH33_21730 | -
rxn30368_c: Dihydroneopterin Aldolase | Dihydroneopterin <-> Glycolaldehyde + 6-hydroxymethyl dihydropterin | cytosol | 4.1.2.25 | dho:Dia5BBH33_11100 | -
rxn30369_c: 2-Amino-4-hydroxy-6-hydroxymethyl-7,8-dihydropteridine:4- | 6-hydroxymethyl dihydropterin + ABEE <-> H2O + Dihydropteroate | cytosol | 2.5.1.15 | dho:Dia5BBH33_11110 | -
rxn19488_c: 7,8-dihydrofolate synthetase | ATP + L-Glutamate + Dihydropteroate -> ADP + Phosphate + H+ + Dihydrofolate | cytosol | 6.3.2.12, 6.3.2.17 | dho:Dia5BBH33_06700 | -
rxn30396_c: 2-amino-4-hydroxy-6-hydroxymethyldihydropteridine diphosphokinase | ATP + 6-hydroxymethyl dihydropterin <-> AMP + 2 H+ + 2-Amino-4-hydroxy-6-hydroxymethyl-7-8-dihydropteridinediphosphate | cytosol | 2.7.6.3 | dho:Dia5BBH33_11090 | -
rxn30380_c: (2-amino-4-hydroxy-7,8-dihydropteridin-6-yl)methyl-diphosphate:4-aminobenzoate 2-amino-4-hydroxydihydropteridine-6-methenyltransferase | ABEE + 2-Amino-4-hydroxy-6-hydroxymethyl-7-8-dihydropteridinediphosphate -> Dihydropteroate + PPi | cytosol | 2.5.1.15 | dho:Dia5BBH33_11110 | -
rxn16824_c: 7-carboxy-7-carbaguanine:ammonia ligase (ADP-forming) | 2-amino-4-oxo-4,7-dihydro-3H-pyrrolo[2,3-d]pyrimidine-5-carboxylate + ATP + NH3 -> 7-Cyano-7-deazaguanine + H2O + ADP + Phosphate + H+ | cytosol | 6.3.4.20 | dho:Dia5BBH33_15760 | -